Path2Models BMID000000141781: Porphyrin and chlorophyll metabolism
Organism: Burkholderia sp. (strain CCGE1002)
56 reactions and 72 genes.
The model assigns no subsystems; reactions are grouped by the KEGG pathway of their KEGG reaction, so a group may be only a fragment of its pathway. Arrows are two-way because the pipeline did not curate directions.

1. protoheme IX farnesyltransferase (MNXR55622_i), EC 2.5.1.-
   H2O + heme b + Farnesyl diphosphate <-> diphosphate(3-) + ferroheme o  (intracellular)
   Genes: BC1002_0279 or MetaCyc_GJ7J_283_MONOMER

2. R07412 (MNXR2936_i)
   ferroheme o <-> heme a  (intracellular)
   Genes: BC1002_0278

3. L-glutamate:tRNA(Glu) ligase (AMP-forming) (MNXR48752_i), EC 6.1.1.17, 6.1.1.24
   ATP + L-glutamate + tRNA(Glu) <-> diphosphate(3-) + AMP + L-glutamyl-tRNA(Glu)  (intracellular)
   Genes: BC1002_1810 or MetaCyc_GJ7J_1839_MONOMER or MetaCyc_GJ7J_888_MONOMER

4. L-glutamate-semialdehyde: NADP+ oxidoreductase(L-glutamyl-tRNA(Glu)-forming) (MNXR48203_i), EC 1.2.1.70
   H(+) + NADPH + L-glutamyl-tRNA(Glu) <-> (S)-4-amino-5-oxopentanoic acid zwitterion + NADP(+) + tRNA(Glu)  (intracellular)
   Genes: BC1002_2777 or MetaCyc_GJ7J_2836_MONOMER

5. (S)-4-Amino-5-oxopentanoate 4,5-aminomutase (MNXR2422_i), EC 5.4.3.8
   5-aminolevulinate <-> (S)-4-amino-5-oxopentanoic acid zwitterion  (intracellular)
   Genes: BC1002_2308 or MetaCyc_GJ7J_2356_MONOMER

6. R05812 (MNXR55165_i), EC 1.3.1.54
   H(+) + cobalt-precorrin-6A + NADPH <-> NADP(+) + cobalt-dihydro-precorrin 6  (intracellular)
   Genes: BC1002_3949

7. precorrin-6Y:NADP+ oxidoreductase (MNXR32809_i), EC 1.3.1.54
   H(+) + H(+) + precorrin-6A + NADPH <-> NADP(+) + precorrin-6B  (intracellular)
   Genes: BC1002_3949

8. magnesium-protoporphyrin-IX 13-monomethyl ester,NADPH:oxygen oxidoreductase (hydroxylating) (MNXR51738_i), EC 1.14.13.81
   H2O + NADP(+) + 131-hydroxy-magnesium-protoporphyrin IX 13-monomethyl ester <-> H(+) + dioxygen + NADPH + magnesium-protoporphyrin IX 13-monomethyl ester  (intracellular)

9. S-adenosyl-L-methionine:magnesium-protoporphyrin-IX O-methyltransferase (MNXR51131_i), EC 2.1.1.11
   S-adenosyl-L-homocysteine + magnesium-protoporphyrin IX 13-monomethyl ester <-> S-adenosyl-L-methionine + Mg-protoporphyrin  (intracellular)

10. coproporphyrinogen-III:S-adenosyl-L-methionine oxidoreductase(decarboxylating) (MNXR1273_i), EC 1.3.99.22
   2 CO(2) + 2 5'-deoxyadenosine + protoporphyrinogen(2-) + 2 L-methionine zwitterion <-> 2 S-adenosyl-L-methionine + coproporphyrinogen III(4-)  (intracellular)
   Genes: BC1002_2300 or BC1002_2339 or BC1002_0909 or MetaCyc_GJ7J_2347_MONOMER or MetaCyc_GJ7J_2388_MONOMER

11. S-adenosyl-L-methionine:uroporphyrin-III C-methyltransferase (MNXR32574_i), EC 2.1.1.107
   H(+) + 2 S-adenosyl-L-homocysteine + dihydrosirohydrochlorin <-> 2 S-adenosyl-L-methionine + uroporphyrinogen III(8-)  (intracellular)
   Genes: BC1002_0698 or BC1002_0775 or BC1002_1532 or BC1002_3798

12. S-adenosyl-L-methionine:cobalt-factor-II C20-methyltransferase (MNXR59918_i), EC 2.1.1.151
   H(+) + S-adenosyl-L-homocysteine + cobalt-factor III <-> S-adenosyl-L-methionine + cobalt-sirohydrochlorin  (intracellular)
   Genes: BC1002_3954

13. R05809 (MNXR30917_i), EC 2.1.1.131
   S-adenosyl-L-homocysteine + cobalt-precorrin 4 <-> S-adenosyl-L-methionine + cobalt-precorrin 3  (intracellular)
   Genes: BC1002_3955

14. cobalt-precorrin-4 methyltransferase (MNXR30918_i), EC 2.1.1.133
   H(+) + S-adenosyl-L-homocysteine + cobalt-precorrin 5 <-> S-adenosyl-L-methionine + cobalt-precorrin 4  (intracellular)
   Genes: BC1002_3948

15. S-adenosyl-L-methionine:precorrin-4 C20-methyltransferase (MNXR32098_i), EC 2.1.1.130
   H(+) + precorrin-3A(7-) + S-adenosyl-L-homocysteine <-> S-adenosyl-L-methionine + dihydrosirohydrochlorin  (intracellular)
   Genes: BC1002_3954

16. S-adenosyl-L-methionine:precorrin-3B C17-methyltransferase (MNXR4114_i), EC 2.1.1.131
   2 H(+) + precorrin-4(8-) + S-adenosyl-L-homocysteine <-> precorrin-3B(7-) + S-adenosyl-L-methionine  (intracellular)
   Genes: BC1002_3955

17. S-adenosyl-L-methionine:precorrin-4 C11 methyltransferase (MNXR4113_i), EC 2.1.1.133
   H(+) + precorrin-5(8-) + S-adenosyl-L-homocysteine <-> precorrin-4(8-) + S-adenosyl-L-methionine  (intracellular)
   Genes: BC1002_3948 or MetaCyc_GJ7J_4027_MONOMER

18. S-Adenosyl-L-methionine:1-precorrin-6Y C5,15-methyltransferase (C-12-decarboxylating) (MNXR32100_i), EC 2.1.1.132
   2 H(+) + CO(2) + precorrin-8X(7-) + 2 S-adenosyl-L-homocysteine <-> 2 S-adenosyl-L-methionine + precorrin-6B  (intracellular)
   Genes: BC1002_3951 or MetaCyc_GJ7J_4030_MONOMER

19. S-adenosyl-L-methionine:cobalt-precorrin-5B (C1)-methyltransferase (MNXR60511_i), EC 2.1.1.195
   2 H(+) + S-adenosyl-L-homocysteine + cobalt-precorrin-6A <-> S-adenosyl-L-methionine + Cobalt-precorrin 5B  (intracellular)
   Genes: BC1002_3950

20. cobalt-precorrin 5A acylhydrolase (MNXR60510_i), EC 3.7.1.12
   H(+) + acetaldehyde + Cobalt-precorrin 5B <-> 2 H(+) + H2O + cobalt-precorrin 5  (intracellular)
   Genes: BC1002_3955

21. precorrin-3A,NADH:oxygen oxidoreductase (20-hydroxylating) (MNXR8364_i), EC 1.14.13.83
   H(+) + NADH(2-) + precorrin-3A(7-) + dioxygen <-> precorrin-3B(7-) + H2O + NAD(+)  (intracellular)
   Genes: BC1002_3952

22. sirohydrochlorin cobalt-lyase (MNXR59917_i), EC 4.99.1.3
   H(+) + cobalt-sirohydrochlorin <-> Co(2+) + sirohydrochlorin  (intracellular)
   Genes: BC1002_0699

23. hydrogenobyrinic-acid-a,c-diamide:cobalt cobalt-ligase (ADP-forming) (MNXR55153_i), EC 6.6.1.2
   H2O + ATP + Co(2+) + hydrogenobyrinate a,c-diamide <-> 3 H(+) + ADP + phosphate + cob(II)yrinic acid a,c diamide(4-)  (intracellular)
   Genes: BC1002_3800 or MetaCyc_GJ7J_3874_MONOMER

24. cobyrinate:L-glutamine amido-ligase (ADP-forming) (MNXR36227_i), EC 6.3.5.11
   2 H(+) + 2 ADP + 2 L-glutamate + 2 phosphate + cob(II)yrinic acid a,c diamide(4-) <-> cob(II)yrinate(6-) + 2 H2O + 2 ATP + 2 L-glutamine zwitterion  (intracellular)
   Genes: BC1002_3796

25. R05814 (MNXR55166_i), EC 5.4.1.2
   cob(II)yrinate(6-) <-> cobalt-precorrin-8X  (intracellular)
   Genes: BC1002_3953

26. R05224 (MNXR36169_i), EC 6.3.5.9
   2 H2O + 2 ATP + 2 L-glutamine zwitterion + hydrogenobyrinate <-> 2 H(+) + 2 ADP + 2 L-glutamate + 2 phosphate + hydrogenobyrinate a,c-diamide  (intracellular)
   Genes: BC1002_3796 or MetaCyc_GJ7J_6898_MONOMER or MetaCyc_GJ7J_6366_MONOMER or MetaCyc_GJ7J_4077_MONOMER or MetaCyc_GJ7J_5184_MONOMER or MetaCyc_GJ7J_696_MONOMER or MetaCyc_GJ7J_732_MONOMER or MetaCyc_GJ7J_3180_MONOMER

27. R05225 (MNXR36170_i), EC 6.3.5.10
   4 H(+) + 4 ADP + adenosylcobyrate + 4 L-glutamate + 4 phosphate <-> adenosylcob(III)yrinate a,c-diamide + 4 H2O + 4 ATP + 4 L-glutamine zwitterion  (intracellular)
   Genes: BC1002_0723 or MetaCyc_GJ7J_730_MONOMER

28. ATP:cob(I)yrinic acid-a,c-diamide Cobeta-adenosyltransferase (MNXR55175_i), EC 2.5.1.17
   H(+) + ATP + Cob(I)yrinate a,c diamide <-> adenosylcob(III)yrinate a,c-diamide + triphosphate(4-)  (intracellular)
   Genes: BC1002_0491 or BC1002_3797

29. ATP:cobinamide Cobeta-adenosyltransferase (MNXR1053_i), EC 2.5.1.17
   H(+) + cob(I)inamide + ATP <-> triphosphate(4-) + adenosylcobinamide  (intracellular)
   Genes: BC1002_0491 or BC1002_3797 or MetaCyc_GJ7J_496_MONOMER or MetaCyc_GJ7J_3871_MONOMER

30. R05221 (MNXR495_i), EC 2.7.1.156
   H(+) + ADP + adenosylcobinamide phosphate(1-) <-> ATP + adenosylcobinamide  (intracellular)
   Genes: BC1002_0722

31. R06558 (MNXR60183_i), EC 2.7.1.156
   H(+) + GTP + adenosylcobinamide <-> H(+) + GDP(2-) + adenosylcobinamide phosphate(1-)  (intracellular)
   Genes: BC1002_0722

32. R05222 (MNXR356_i), EC 2.7.7.62
   H(+) + GTP + adenosylcobinamide phosphate(1-) <-> diphosphate(3-) + adenosylcobinamide-GDP  (intracellular)
   Genes: BC1002_0722 or MetaCyc_GJ7J_729_MONOMER

33. R05223 (MNXR496_i), EC 2.7.8.26
   H(+) + GMP(3-) + adenosylcobalamin <-> adenosylcobinamide-GDP + alpha-ribazole  (intracellular)
   Genes: BC1002_0717 or MetaCyc_GJ7J_724_MONOMER

34. R04594 (MNXR4671_i), EC 3.1.3.73
   alpha-ribazole + phosphate <-> alpha-ribazole 5'-phosphate(2-) + H2O  (intracellular)
   Genes: BC1002_0718 or MetaCyc_GJ7J_725_MONOMER

35. Nicotinate-nucleotide:dimethylbenzimidazole phospho-D-ribosyltransferase (MNXR3837_i), EC 2.4.2.21
   H(+) + alpha-ribazole 5'-phosphate(2-) + nicotinate <-> 5,6-dimethylbenzimidazole + nicotinate beta-D-ribonucleotide  (intracellular)
   Genes: BC1002_0716 or MetaCyc_GJ7J_723_MONOMER

36. adenosylcobyric acid:(R)-1-aminopropan-2-yl phosphate ligase (MNXR469_i), EC 6.3.1.10
   H(+) + ADP + adenosylcobinamide phosphate(1-) + phosphate <-> (R)-1-ammoniopropan-2-yl phosphate(1-) + ATP + adenosylcobyrate  (intracellular)
   Genes: BC1002_0720 or BC1002_0721 or BC1002_2202 or MetaCyc_GJ7J_728_MONOMER

37. adenosylcobyric acid:(R)-1-aminopropan-2-ol ligase (ADP-forming) (MNXR468_i), EC 6.3.1.10
   H(+) + adenosylcobinamide + ADP + phosphate <-> (2R)-2-hydroxypropylammonium + ATP + adenosylcobyrate  (intracellular)
   Genes: BC1002_0720 or BC1002_0721 or BC1002_2202

38. adenosylcobinamide amidohydrolase (MNXR494_i), EC 3.5.1.90
   H2O + adenosylcobinamide <-> (2R)-2-hydroxypropylammonium + adenosylcobyrate  (intracellular)
   Genes: BC1002_0720 or BC1002_0721 or BC1002_2202

39. L-threonine-O-3-phosphate carboxy-lyase (MNXR5061_i), EC 4.1.1.81
   H(+) + O-phosphonato-L-threonine(2-) <-> CO(2) + (R)-1-ammoniopropan-2-yl phosphate(1-)  (intracellular)
   Genes: MetaCyc_GJ7J_727_MONOMER

40. Coproporphyrinogen:oxygen oxidoreductase(decarboxylating) (MNXR1272_i), EC 1.3.3.3
   2 H(+) + dioxygen + coproporphyrinogen III(4-) <-> 2 CO(2) + 2 H2O + protoporphyrinogen(2-)  (intracellular)
   Genes: BC1002_0909 or BC1002_2300 or BC1002_2339 or MetaCyc_GJ7J_918_MONOMER

41. Uroporphyrinogen-III carboxy-lyase (MNXR5288_i), EC 4.1.1.37
   4 H(+) + uroporphyrinogen III(8-) <-> 4 CO(2) + coproporphyrinogen III(4-)  (intracellular)
   Genes: BC1002_3097 or MetaCyc_GJ7J_3167_MONOMER

42. Uroporphyrinogen I carboxy-lyase (MNXR5289_i), EC 4.1.1.37
   4 H(+) + uroporphyrinogen I <-> 4 CO(2) + coproporphyrinogen I  (intracellular)
   Genes: BC1002_3097 or MetaCyc_GJ7J_3167_MONOMER

43. protoporphyrinogen-IX:oxygen oxidoreductase (MNXR56673_i), EC 1.3.3.4
   3 hydrogen peroxide + Protoporphyrin <-> protoporphyrinogen(2-) + 3 dioxygen  (intracellular)

44. Bilirubin:oxygen oxidoreductase (MNXR7262_i), EC 1.3.3.5
   2 H2O + 2 biliverdin(2-) <-> dioxygen + 2 bilirubin(2-)  (intracellular)
   Genes: MetaCyc_GJ7J_7277_MONOMER

45. magnesium-protoporphyrin-IX 13-monomethyl ester,NADPH:oxygen oxidoreductase (hydroxylating) (MNXR37660_i), EC 1.14.13.81
   2 H2O + NADP(+) + 131-oxo-magnesium-protoporphyrin IX 13-monomethyl ester <-> H(+) + dioxygen + NADPH + 131-hydroxy-magnesium-protoporphyrin IX 13-monomethyl ester  (intracellular)

46. magnesium-protoporphyrin-IX 13-monomethyl ester,NADPH:oxygen oxidoreductase (hydroxylating) (MNXR37661_i), EC 1.14.13.81
   2 H2O + NADP(+) + divinyl protochlorophyllide a <-> H(+) + dioxygen + NADPH + 131-oxo-magnesium-protoporphyrin IX 13-monomethyl ester  (intracellular)

47. ATP:cob(I)alamin Co-beta-adenosyltransferase (MNXR39725_i), EC 2.5.1.17
   H(+) + ATP + cob(I)alamin <-> triphosphate(4-) + adenosylcobalamin  (intracellular)
   Genes: MetaCyc_GJ7J_496_MONOMER or MetaCyc_GJ7J_3871_MONOMER

48. Hydroxymethylbilane hydro-lyase(cyclizing) (MNXR5287_i), EC 4.2.1.75
   H2O + uroporphyrinogen III(8-) <-> preuroporphyrinogen(8-)  (intracellular)
   Genes: BC1002_0775

49. porphobilinogen:(4-[2-carboxyethyl]-3-[carboxymethyl]pyrrol-2-yl)methyltransferase (hydrolysing) (MNXR2980_i), EC 2.5.1.61, 4.2.1.24, 4.3.1.8
   H2O + 4 porphobilinogen(1-) <-> 4 NH4(+) + preuroporphyrinogen(8-)  (intracellular)
   Genes: BC1002_0774

50. Magnesium-protoporphyrin IX chelatase (MNXR55730_i), EC 6.6.1.1
   H2O + ATP + Mg(2+) + Protoporphyrin <-> 3 H(+) + ADP + phosphate + Mg-protoporphyrin  (intracellular)
   Genes: BC1002_3801 or MetaCyc_GJ7J_253_MONOMER or MetaCyc_GJ7J_3875_MONOMER

51. Chlorophyllide-a:NADP+ 7,8-oxidoreductase (MNXR38018_i), EC 1.3.1.33
   H(+) + NADPH + monovinyl protochlorophyllide a <-> NADP(+) + chlorophyllide a  (intracellular)

52. ATP-dependent ferredoxin:protochlorophyllide-a 7,8-oxidoreductase (MNXR60060_i), EC 1.3.7.7
   reduced ferredoxin + 2 ATP + chlorophyllide a <-> oxidized ferredoxin + 2 ADP + 2 phosphate + monovinyl protochlorophyllide a  (intracellular)

53. chlorophyllide-a:NADP+ oxidoreductase (MNXR38021_i), EC 1.3.1.33, 1.3.1.75
   H(+) + NADPH + divinyl protochlorophyllide a <-> NADP(+) + monovinyl protochlorophyllide a  (intracellular)

54. protoheme ferro-lyase (protoporphyrin-forming) (MNXR55401_i), EC 4.99.1.1
   2 H(+) + heme b <-> Fe(2+) + Protoporphyrin  (intracellular)
   Genes: BC1002_0502 or MetaCyc_GJ7J_507_MONOMER

55. 5-aminolevulinate hydro-lyase (adding 5-aminolevulinate and cyclizing; porphobilinogen-forming) (MNXR4380_i), EC 4.2.1.24
   H(+) + 2 H2O + porphobilinogen(1-) <-> 2 5-aminolevulinate  (intracellular)
   Genes: BC1002_2867 or MetaCyc_GJ7J_2927_MONOMER

56. Precorrin 8X 11,12-methylmutase (MNXR32101_i), EC 5.4.1.2
   H(+) + precorrin-8X(7-) <-> hydrogenobyrinate  (intracellular)
   Genes: BC1002_3953 or MetaCyc_GJ7J_4032_MONOMER

Genes: BC1002_2300, BC1002_2339, BC1002_0909, MetaCyc_GJ7J_2347_MONOMER, MetaCyc_GJ7J_2388_MONOMER, MetaCyc_GJ7J_918_MONOMER, BC1002_0279, MetaCyc_GJ7J_283_MONOMER, BC1002_0502, MetaCyc_GJ7J_507_MONOMER, BC1002_3801, MetaCyc_GJ7J_253_MONOMER, MetaCyc_GJ7J_3875_MONOMER, BC1002_3097, MetaCyc_GJ7J_3167_MONOMER, BC1002_0775, BC1002_0698, BC1002_1532, BC1002_3798, BC1002_0774, BC1002_2867, MetaCyc_GJ7J_2927_MONOMER, BC1002_2308, MetaCyc_GJ7J_2356_MONOMER, BC1002_2777, MetaCyc_GJ7J_2836_MONOMER, BC1002_1810, MetaCyc_GJ7J_1839_MONOMER, MetaCyc_GJ7J_888_MONOMER, BC1002_0699, BC1002_3954, BC1002_3955, BC1002_3948, BC1002_3949, BC1002_3952, MetaCyc_GJ7J_4027_MONOMER, BC1002_3953, MetaCyc_GJ7J_4032_MONOMER, BC1002_3796, MetaCyc_GJ7J_6898_MONOMER, MetaCyc_GJ7J_6366_MONOMER, MetaCyc_GJ7J_4077_MONOMER, MetaCyc_GJ7J_5184_MONOMER, MetaCyc_GJ7J_696_MONOMER, MetaCyc_GJ7J_732_MONOMER, MetaCyc_GJ7J_3180_MONOMER, BC1002_3800, MetaCyc_GJ7J_3874_MONOMER, BC1002_0491, BC1002_3797, BC1002_0723, MetaCyc_GJ7J_730_MONOMER, MetaCyc_GJ7J_496_MONOMER, MetaCyc_GJ7J_3871_MONOMER, BC1002_0722, MetaCyc_GJ7J_729_MONOMER, BC1002_0717, MetaCyc_GJ7J_724_MONOMER, BC1002_0718, MetaCyc_GJ7J_725_MONOMER, BC1002_0716, MetaCyc_GJ7J_723_MONOMER, BC1002_0278, BC1002_0720, BC1002_0721, BC1002_2202, MetaCyc_GJ7J_728_MONOMER, BC1002_3951, MetaCyc_GJ7J_4030_MONOMER, BC1002_3950, MetaCyc_GJ7J_727_MONOMER, MetaCyc_GJ7J_7277_MONOMER